Methylglyoxal Metabolism in Paenibacillus glucanolyticus 5162
Subsystem of EMBL GEMs Paenibacillus glucanolyticus 5162, a genome-scale metabolic model of Paenibacillus glucanolyticus 5162. It holds 4 reactions and 8 genes.
The model file names no subsystems; reactions are grouped by the subsystem or pathway that their identifiers have in BiGG, VMH, KEGG or MetaCyc, so a group may be only a fragment of its pathway.

- Dihydroxyacetone phosphate → Methylglyoxal + Phosphate in the cytosol. Methylglyoxal synthase (EC 4.2.3.3), encoded by WDY75_RS25980 [WP_006208333_1] or mgsA [WP_006209508_1] (can also be spontaneous).
- H+ + Methylglyoxal + Nicotinamide adenine dinucleotide phosphate - reduced → Acetol + Nicotinamide adenine dinucleotide phosphate in the cytosol. Aldose reductase (methylglyoxal) (EC 1.1.1.-), encoded by mgrA [WP_006208885_1].
- Reduced glutathione + Methylglyoxal → (R)-S-Lactoylglutathione in the cytosol. Lactoylglutathione lyase (EC 4.4.1.5), encoded by WP_006207958.1 or WP_036637978.1.
- H2O + (R)-S-Lactoylglutathione → Reduced glutathione + H+ + D-Lactate in the cytosol. Hydroxyacylglutathione hydrolase (EC 3.1.2.6), encoded by WP_006210954.1 or WP_006212278.1 or WP_036643793.1.